Organism: Sus scrofa

Receptors in cell-cell communication lists:
1. CNTN1: listed by ConnectomeDB2025; inferred from the human pair; PMID 16899820
2. PTPRZ1: listed by ConnectomeDB2025; inferred from the human pair; PMID 37356715

Ligand: TNR